Organism: Mycolicibacterium hodleri. Proteins placed by automatic annotation (unreviewed entries).

Sub-pathway: dimethylallyl diphosphate from (2E)-4-hydroxy-3-methylbutenyl diphosphate
Step 1 of 1: 4-hydroxy-3-methylbut-2-enyl diphosphate reductase (EC 1.17.7.4). Genes: ispH (EAH80_07815, A0A502EE02), ispH (D8S82_29855, A0A544VSE5)
  isopentenyl diphosphate + 2 oxidized [2Fe-2S]-[ferredoxin] + H2O = (2E)-4-hydroxy-3-methylbut-2-enyl diphosphate + 2 reduced [2Fe-2S]-[ferredoxin] + 2 H(+) [RHEA:24488]
  dimethylallyl diphosphate + 2 oxidized [2Fe-2S]-[ferredoxin] + H2O = (2E)-4-hydroxy-3-methylbut-2-enyl diphosphate + 2 reduced [2Fe-2S]-[ferredoxin] + 2 H(+) [RHEA:24825]

Sub-pathway: dimethylallyl diphosphate from isopentenyl diphosphate
Step 1 of 1: isopentenyl-diphosphate Delta-isomerase (EC 5.3.3.2). Genes: idi (EAH80_16520, A0A502E8L3), idi (D8S82_32905, A0A544VQM6)
  isopentenyl diphosphate = dimethylallyl diphosphate [RHEA:23284]

Pathway: dimethylallyl diphosphate biosynthesis (isoprenoid biosynthesis) in Mycolicibacterium hodleri.
